Bladder cancer - Bos javanicus (banteng)
KEGG pathway bjv05219
Organism: Bos javanicus (banteng) (Eukaryotes > Animals > Mammals > Artiodactyla)
Derived from the reference map by orthology, which does not show that the pathway is active here.
Only part of this genome's gene assignments is listed here.
Class: Human Diseases > Cancer: specific types

Interactions and regulation (reference wiring, genes placed by orthology):
- Key: -> activation, -| inhibition, => induced expression, =| repressed expression, --- binding, -+- dissociation, ..> indirect effect, -/- lost interaction, ... state change.
- FGFR3 ..> KRAS/NRAS
- KRAS/NRAS -> BRAF/RAF1/ARAF
- BRAF/RAF1/ARAF -> MAP2K1/MAP2K2 (phosphorylation)
- MAP2K1/MAP2K2 -> MAPK1/MAPK3 (phosphorylation)
- RASSF1 -/- KRAS/NRAS
- DAPK3/DAPK1/DAPK2 -/- MAPK1/MAPK3
- MDM2 -| TP53
- the complex of CDK4 + CCND1 phosphorylates RB1
- E2F1/E2F2 -+- RB1
- EGF -> ERBB2; EGFR

Genes:
- MMP1 (133261631): matrix metalloproteinase-1 (interstitial collagenase) [K01388; EC 3.4.24.7]
- 133261632: matrix metalloproteinase-1 (interstitial collagenase) [K01388; EC 3.4.24.7]
- MMP2 (133230186): matrix metalloproteinase-2 (gelatinase A) [K01398; EC 3.4.24.24]
- CDK4 (133247652): cyclin-dependent kinase 4 [K02089; EC 2.7.11.22]
- EGF (133249260): epidermal growth factor [K04357]
- EGFR (133234980): epidermal growth factor receptor [K04361; EC 2.7.10.1]
- BRAF (133246503): B-Raf proto-oncogene serine/threonine-protein kinase [K04365; EC 2.7.11.1]
- RAF1 (133235543): RAF proto-oncogene serine/threonine-protein kinase [K04366; EC 2.7.11.1]
- MAP2K1 (133255661): mitogen-activated protein kinase kinase 1 [K04368; EC 2.7.12.2]
- MAP2K2 (133250870): mitogen-activated protein kinase kinase 2 [K04369; EC 2.7.12.2]
- MAPK1 (133229177): mitogen-activated protein kinase 1/3 [K04371; EC 2.7.11.24]
- MAPK3 (133238450): mitogen-activated protein kinase 1/3 [K04371; EC 2.7.11.24]
- MYC (133260342): Myc proto-oncogene protein [K04377]
- TP53 (133231389): tumor protein p53 [K04451]
- CCND1 (133241580): G1/S-specific cyclin-D1 [K04503]
- ERBB2 (133232347): receptor tyrosine-protein kinase erbB-2 [K05083; EC 2.7.10.1]
- FGFR3 (133249942): fibroblast growth factor receptor 3 [K05094; EC 2.7.10.1]
- 133230354: cadherin 1, type 1, E-cadherin [K05689]
- RB1 (133258224): retinoblastoma-associated protein [K06618]
- MDM2 (133247565): E3 ubiquitin-protein ligase Mdm2 [K06643; EC 2.3.2.27]
- KRAS (133248006): GTPase KRas [K07827]
- NRAS (133243503): GTPase NRas [K07828]
- DAPK3 (133250874): death-associated protein kinase [K08803; EC 2.7.11.1]
- DAPK1 (133252995): death-associated protein kinase [K08803; EC 2.7.11.1]
- DAPK2 (133256179): death-associated protein kinase [K08803; EC 2.7.11.1]
- ARAF (133243257): A-Raf proto-oncogene serine/threonine-protein kinase [K08845; EC 2.7.11.1]
- E2F2 (133233586): transcription factor E2F2 [K09389]
- RASSF1 (133235384): Ras association domain-containing protein 1 [K09850]
- CXCL8 (133249692): interleukin 8 [K10030]
- THBS1 (133256039): thrombospondin 1 [K16857]
- E2F1 (133259620): transcription factor E2F1 [K17454]
